Organism: Micromonospora palomenae. Proteins placed by automatic annotation (unreviewed entries).

Sub-pathway: ppGpp from GTP
Step 1 of 2: GTP diphosphokinase (EC 2.7.6.5). Genes: FHX75_111893 (A0A561WY04)
  GTP + ATP = guanosine 3'-diphosphate 5'-triphosphate + AMP [RHEA:22088]

Pathway: ppGpp biosynthesis (purine metabolism) in Micromonospora palomenae.
